A KEGG organism pathway
Organism: Alicyclobacillus cycloheptanicus (Prokaryotes > Bacteria > Bacilli > Alicyclobacillus)
The steps and any description are KEGG's general ones. This genome's genes are matched to them by orthology.

Reactions
- Succinate + Quinone => Fumarate + Hydroquinone. Quinone + Succinate <=> Hydroquinone + Fumarate (R02164, EC 1.3.5.1). Catalysed by succinate dehydrogenase flavoprotein subunit: sdhA (JI721_14990); succinate dehydrogenase iron-sulfur subunit: sdhB (JI721_14995); succinate dehydrogenase cytochrome b subunit: JI721_14985.
- Ubiquinone + NADH + H+ => Ubiquinol + NAD+. Ubiquinone + NADH + H+ + 4 H+ <=> Ubiquinol + NAD+ + 4 H+ (R11945, EC 7.1.1.2). Catalysed by NADH-quinone oxidoreductase subunit H: nuoH (JI721_05595); NADH-quinone oxidoreductase subunit I: JI721_05590; NADH-quinone oxidoreductase subunit J: JI721_05585; NADH-quinone oxidoreductase subunit K: nuoK (JI721_05580); NADH-quinone oxidoreductase subunit L: nuoL (JI721_05575); NADH-quinone oxidoreductase subunit M: JI721_05570; NADH-quinone oxidoreductase subunit N: JI721_05565.

Other genes on the map
- JI721_05615: NADH-quinone oxidoreductase subunit
- JI721_05610: NADH-quinone oxidoreductase subunit
- JI721_05600: NADH-quinone oxidoreductase subunit
- [EC:7.1.1.2]
- JI721_13725: NAD(P)/FAD-dependent oxidoreductase [K03885; EC 1.6.5.9]
- JI721_08980: ubiquinol-cytochrome c reductase iron-sulfur subunit [K03886; EC 7.1.1.8]
- JI721_16560: cytochrome b6 [K03887; EC 7.1.1.8]
- JI721_16565: c-type cytochrome [K03888; EC 7.1.1.8]
- JI721_08075: protoheme IX farnesyltransferase [K02257; EC 2.5.1.141]
- JI721_10630: protoheme IX farnesyltransferase [K02257; EC 2.5.1.141]
- JI721_14320: protoheme IX farnesyltransferase [K02257; EC 2.5.1.141]
- JI721_14315: cytochrome

Name of this pathway: Oxidative phosphorylation - Alicyclobacillus cycloheptanicus
KEGG pathway acyc00190
Class: Metabolism > Energy metabolism

Modules complete in this genome
- Cytochrome bc1 complex respiratory unit (M00151)
- Cytochrome aa3-600 menaquinol oxidase (M00416)
- F-type ATPase, prokaryotes and chloroplasts (M00157)
